Urea cycle in Lactobacillus hilgardii ATCC 8290
Subsystem of AGORA2 Lactobacillus hilgardii ATCC 8290, a genome-scale metabolic model of Lactobacillus hilgardii ATCC 8290, version 2.01. It holds 5 reactions and 5 genes.
Reactions are grouped by the subsystem they have in other AGORA2 strains.

1. N-acetylglutamate synthase, EC 2.3.1.1
   Acetyl-CoA + L-glutamate -> N-acetyl-L-glutamate(2-) + CoA + H+  (cytoplasm)
   Genes: 525327.3.1516_19_1.peg or 525327.3.1516_19_1.peg or 525327.3.169_2.peg
   MetaNetX MNXR30582

2. Acetylornithine deacetylase, reversible, EC 3.5.1.14, 3.5.1.16
   N(2)-acetyl-L-ornithine + H2O <-> Acetate + Ornithine  (cytoplasm)
   Genes: 525327.3.1518_8.peg
   MetaNetX MNXR30607

3. ornithine carbamoyltransferase, EC 2.1.3.3
   Carbamoyl phosphate + Ornithine <-> L-citrulline + H+ + phosphate  (cytoplasm)
   Genes: 525327.3.509_21.peg
   MetaNetX MNXR51003

4. N-acetyl-g-glutamyl-phosphate reductase, EC 1.2.1.38
   2-acetamido-5-oxopentanoate + NADP+ + phosphate <-> N-acetyl-L-gamma-glutamyl phosphate(3-) + H+ + NADPH  (cytoplasm)
   Genes: 525327.3.1517_5.peg
   MetaNetX MNXR571

5. L-Glutamate 5-Semialdehyde Dehydratase (Spontaneous)
   L-Glutamate 5-semialdehyde -> 1-Pyrroline-5-carboxylate + H2O + H+  (cytoplasm)
   Rhea 28237; KEGG R03314; MetaNetX MNXR99897

Genes: 525327.3.1516_19_1.peg, 525327.3.169_2.peg, 525327.3.1518_8.peg, 525327.3.1517_5.peg, 525327.3.509_21.peg